Pyridoxal 5'-phosphate salvage in Snodgrassella communis

Class: Cofactor metabolism. Proteins placed by automatic annotation (unreviewed entries).

Sub-pathway: pyridoxal 5'-phosphate from pyridoxal
Step 1 of 1: pyridoxal kinase (EC 2.7.1.35). Genes: pdxY (SALWKB29_1065, A0A837AH46)
  pyridoxal + ATP = pyridoxal 5'-phosphate + ADP + H(+) [RHEA:10224]

Sub-pathway: pyridoxal 5'-phosphate from pyridoxine 5'-phosphate
Step 1 of 1: pyridoxal 5'-phosphate synthase (EC 1.4.3.5). Genes: pdxH (SALWKB29_1146, A0A836MRE3)
  pyridoxine 5'-phosphate + O2 = pyridoxal 5'-phosphate + H2O2 [RHEA:15149]
  pyridoxamine 5'-phosphate + O2 + H2O = pyridoxal 5'-phosphate + H2O2 + NH4(+) [RHEA:15817]
